7,8-dihydroneopterin triphosphate biosynthesis in Agelaius phoeniceus

Class: Cofactor biosynthesis. Proteins placed by automatic annotation (unreviewed entries).

Sub-pathway: 7,8-dihydroneopterin triphosphate from GTP
Step 1 of 1: GTP cyclohydrolase I (EC 3.5.4.16). Genes: Gch1 (AGEPHO_R03859, A0A7K7JXL9)
  GTP + H2O = 7,8-dihydroneopterin 3'-triphosphate + formate + H(+) [RHEA:17473]
